16bestgem Ectocarpus fasciculatus MALE: folate polyglutamylation
Organism: Ectocarpus fasciculatus
5 reactions and 14 genes.

- a tetrahydrofolate + L-glutamate + ATP → a tetrahydrofolate + ADP + phosphate in the cytosol. FPGS, encoded by (E_fasciculatus_M_contig139_3194_1) or (E_fasciculatus_M_contig36_11495_1) or (E_fasciculatus_M_contig26_8709_1) or (E_fasciculatus_M_contig20_6524_1) or (E_fasciculatus_M_contig26_8624_1) or (E_fasciculatus_M_contig23_7716_1) or (E_fasciculatus_M_contig13_2775_1).
- a tetrahydrofolate + ATP + formate → an N10-formyltetrahydrofolate + ADP + phosphate in the cytosol. Formate:tetrahydrofolate ligase (ADP-forming), encoded by (E_fasciculatus_M_contig209_6901_1) or (E_fasciculatus_M_contig41_12745_1) or (E_fasciculatus_M_contig5_14064_1) or (E_fasciculatus_M_contig3_9993_1).
- an N10-formyltetrahydrofolate + L-glutamate + ATP → an N10-formyltetrahydrofolate + ADP + phosphate in the cytosol. FORMYLTHFGLUSYNTH-RXN, encoded by (E_fasciculatus_M_contig13_2775_1) or (E_fasciculatus_M_contig26_8624_1) or (E_fasciculatus_M_contig139_3194_1) or (E_fasciculatus_M_contig20_6524_1) or (E_fasciculatus_M_contig26_8709_1) or (E_fasciculatus_M_contig23_7716_1) or (E_fasciculatus_M_contig36_11495_1).
- L-serine + a tetrahydrofolate ⇌ glycine + a 5,10-methylenetetrahydrofolate + H2O in the cytosol. 5,10-Methylenetetrahydrofolate:glycine hydroxymethyltransferase, encoded by (E_fasciculatus_M_contig79_17445_1) or (E_fasciculatus_M_contig41_12727_1) or (E_fasciculatus_M_contig210_7070_1).
- a 5,10-methylenetetrahydrofolate + L-glutamate + ATP → a 5,10-methylenetetrahydrofolate + ADP + phosphate in the cytosol. RXN0-2921, encoded by (E_fasciculatus_M_contig13_2775_1) or (E_fasciculatus_M_contig23_7716_1) or (E_fasciculatus_M_contig20_6524_1) or (E_fasciculatus_M_contig139_3194_1) or (E_fasciculatus_M_contig26_8624_1) or (E_fasciculatus_M_contig26_8709_1) or (E_fasciculatus_M_contig36_11495_1).